Pathway: Ribosome biogenesis in eukaryotes - Eremothecium gossypii
KEGG pathway ago03008
Organism: Eremothecium gossypii (Eukaryotes > Fungi > Ascomycetes > Saccharomycetes)
The steps and any description are KEGG's general ones. This genome's genes are matched to them by orthology.
Class: Genetic Information Processing > Translation

Ribosomes are the cellular factories responsible for making proteins. In eukaryotes, ribosome biogenesis involves the production and correct assembly of four rRNAs and about 80 ribosomal proteins. It requires hundreds of factors not present in the mature particle. In the absence of these proteins, ribosome biogenesis is stalled and cell growth is terminated even under optimal growth conditions. The primary pre-rRNA transcript is assembled into the 90S pre-ribosome, which contains both 40S and 60S assembly factors. Within this complex, the pre-rRNA is cleaved. pre-60S ribosomes are subjected to several sequential processing steps in the nucleoplasm involving numerous assembly intermediates before it is exported to the cytoplasm and matured into the 60S ribosomal subunit. The pre-40S ribosome is matured to the small ribosomal subunit in the cytoplasm by cleavage.

## Genes
  AGOS_ACR087C: ACR087Cp [K03115]
  AGOS_AGR163W: AGR163Wp [K03115]
  AGOS_ADL102C: ADL102Cp [K03097; EC 2.7.11.1]
  AGOS_ADR204W: ADR204Wp [K03097; EC 2.7.11.1]
  AGOS_ADR029W: ADR029Wp [K14544]
  AGOS_AFR705W: AFR705Wp [K14545]
  AGOS_AFR398W: AFR398Wp [K14546]
  AGOS_AFR307C: AFR307Cp [K14547]
  AGOS_AGR367C: AGR367Cp [K14548]
  AGOS_ABL044C: ABL044Cp [K14549]
  AGOS_AFR074C: AFR074Cp [K14550]
  AGOS_ABL069C: ABL069Cp [K14551]
  AGOS_ACR162C: ACR162Cp [K14552]
  AGOS_AEL153W: AEL153Wp [K14553]
  AGOS_AER081C: AER081Cp [K14554]
  AGOS_AGR180W: AGR180Wp [K14555]
  AGOS_AGL196C: AGL196Cp [K14556]
  AGOS_AER317W: AER317Wp [K14557]
  AGOS_AAR057W: AAR057Wp [K14558]
  AGOS_ACR031W: ACR031Wp [K14559]
  AGOS_ADL131C: ADL131Cp [K14560]
  AGOS_AER430W: AER430Wp [K14561]
  AGOS_AER214C: rRNA methyltransferase NOP1 [K14563; EC 2.1.1.-]
  AGOS_ACL144C: ACL144Cp [K14564]
  AGOS_AFR328C: AFR328Cp [K14565]
  AGOS_AEL070W: small nucleolar ribonucleoprotein SNU13 [K12845]
  AGOS_AAL007C: AAL007Cp [K11131; EC 5.4.99.-]
  AGOS_ABL115W: ABL115Wp [K11129]
  AGOS_AEL096W: AEL096Wp [K11128]
  AGOS_AGR354W: AGR354Wp [K11130]
  AGOS_AEL102W: AEL102Wp [K14566]
  AGOS_ADL353C: ADL353Cp [K14567]
  AGOS_AFR538C: AFR538Cp [K03685; EC 3.1.26.3]
  AGOS_AFR686C: AFR686Cp [K14568; EC 2.1.1.260]
  AGOS_AFL113C: AFL113Cp [K14569]
  AGOS_AGR346C: AGR346Cp [K14521; EC 2.3.1.-]
  AGOS_ACL015W: ACL015Wp [K11108]
  AGOS_ABL187C: ABL187Cp [K01164; EC 3.1.26.5]
  AGOS_AFR348C: AFR348Cp [K14522; EC 3.1.26.5]
  AGOS_AFR610W: AFR610Wp [K03538; EC 3.1.26.5]
  AGOS_ADR362C: ADR362Cp [K03537; EC 3.1.26.5]
  AGOS_ACL177W: ACL177Wp [K14524; EC 3.1.26.5]
  AGOS_AGR216W: AGR216Wp [K14526; EC 3.1.26.5]
  AGOS_AFR017C: AFR017Cp [K14528; EC 3.1.26.5]
  AGOS_AAL046C: AAL046Cp [K03539; EC 3.1.26.5]
  AGOS_AEL228W: AEL228Wp [K14531]
  AGOS_AGL160W: AGL160Wp [K14532]
  AGOS_AGL332W: AGL332Wp [K14570; EC 3.1.-.-]
  AGOS_AGR052C: AGR052Cp [K14570; EC 3.1.-.-]
  AGOS_ACR217C: ACR217Cp [K13288; EC 3.1.-.-]
  AGOS_ADL046C: ADL046Cp [K12618; EC 3.1.13.-]
  AGOS_AGR303W: AGR303Wp [K12619; EC 3.1.13.-]
  AGOS_AGR194W: AGR194Wp [K06943]
  AGOS_ABR120C: ABR120Cp [K14537]
  AGOS_ADR008W: ADR008Wp [K14538]
  AGOS_AFR188W: AFR188Wp [K14571]
  AGOS_AGR074C: AGR074Cp [K14572]
  AGOS_AGL250W: AGL250Wp [K14573]
  AGOS_AAR139W: AAR139Wp [K11883]
  AGOS_AFL091W: AFL091Wp [K14758; EC 2.7.11.1]
  AGOS_AGR294C: AGR294Cp [K07936]
  AGOS_ADL128C: ADL128Cp [K14290]
  AGOS_AER299C: 60S ribosomal export protein NMD3 [K07562]
  AGOS_AAL104C: AAL104Cp [K14284]
  AGOS_AER089W: AER089Wp [K14543]
  AGOS_ADL030C: ADL030Cp [K03264]
  AGOS_AAL154C: AAL154Cp [K14574]
  AGOS_AFR031C: AFR031Cp [K14536; EC 3.6.5.-]
  AGOS_AFL042C: AFL042Cp [K14539; EC 3.6.1.-]
  AGOS_AER065C: AER065Cp [K14575]
  AGOS_ACL150W: ACL150Wp [K18532; EC 2.7.4.3]
  AGOS_AER257W: AER257Wp [K07178; EC 2.7.11.1]
  AGOS_ABL166W: ABL166Wp [K07179; EC 2.7.11.1]
  AGOS_RDN18_1: 18S ribosomal RNA copy 1 [K01979]
  AGOS_RDN18_20: 18S ribosomal RNA copy 20 [K01979]
  AGOS_RDN18_35: 18S ribosomal RNA copy 35 [K01979]
  AGOS_RDN18_28: 18S ribosomal RNA copy 28 [K01979]
  AGOS_RDN18_16: 18S ribosomal RNA copy 16 [K01979]
  AGOS_RDN18_9: 18S ribosomal RNA copy 9 [K01979]
  AGOS_RDN18_36: 18S ribosomal RNA copy 36 [K01979]
  AGOS_RDN18_25: 18S ribosomal RNA copy 25 [K01979]
  AGOS_RDN18_23: 18S ribosomal RNA copy 23 [K01979]
  AGOS_RDN18_10: 18S ribosomal RNA copy 10 [K01979]
  AGOS_RDN18_18: 18S ribosomal RNA copy 18 [K01979]
  AGOS_RDN18_24: 18S ribosomal RNA copy 24 [K01979]
  AGOS_RDN18_19: 18S ribosomal RNA copy 19 [K01979]
  AGOS_RDN18_30: 18S ribosomal RNA copy 30 [K01979]
  AGOS_RDN18_26: 18S ribosomal RNA copy 26 [K01979]
  AGOS_RDN18_8: 18S ribosomal RNA copy 8 [K01979]
  AGOS_RDN18_15: 18S ribosomal RNA copy 15 [K01979]
  AGOS_RDN18_31: 18S ribosomal RNA copy 31 [K01979]
  AGOS_RDN18_7: 18S ribosomal RNA copy 7 [K01979]
  AGOS_RDN18_29: 18S ribosomal RNA copy 29 [K01979]
  AGOS_RDN18_21: 18S ribosomal RNA copy 21 [K01979]
  AGOS_RDN18_39: 18S ribosomal RNA copy 39 [K01979]
  AGOS_RDN18_6: 18S ribosomal RNA copy 6 [K01979]
  AGOS_RDN18_5: 18S ribosomal RNA copy 5 [K01979]
  AGOS_RDN18_38: 18S ribosomal RNA copy 38 [K01979]
  AGOS_RDN18_17: 18S ribosomal RNA copy 17 [K01979]
  AGOS_RDN18_33: 18S ribosomal RNA copy 33 [K01979]
  AGOS_RDN18_4: 18S ribosomal RNA copy 4 [K01979]
  AGOS_RDN18_13: 18S ribosomal RNA copy 13 [K01979]
  AGOS_RDN18_22: 18S ribosomal RNA copy 22 [K01979]
  AGOS_RDN18_11: 18S ribosomal RNA copy 11 [K01979]
  AGOS_RDN18_37: 18S ribosomal RNA copy 37 [K01979]
  AGOS_RDN18_32: 18S ribosomal RNA copy 32 [K01979]
  AGOS_RDN18_3: 18S ribosomal RNA copy 3 [K01979]
  AGOS_RDN18_34: 18S ribosomal RNA copy 34 [K01979]
  AGOS_RDN18_27: 18S ribosomal RNA copy 27 [K01979]
  AGOS_RDN18_14: 18S ribosomal RNA copy 14 [K01979]
  AGOS_RDN18_12: 18S ribosomal RNA copy 12 [K01979]
  AGOS_RDN18_2: 18S ribosomal RNA copy 2 [K01979]
  AGOS_RDN58_1: 5.8S ribosomal RNA copy 1 [K01986]
  AGOS_RDN58_35: 5.8S ribosomal RNA copy 35 [K01986]
  AGOS_RDN58_18: 5.8S ribosomal RNA copy 18 [K01986]
  AGOS_RDN58_21: 5.8S ribosomal RNA copy 21 [K01986]
  AGOS_RDN58_36: 5.8S ribosomal RNA copy 36 [K01986]
  AGOS_RDN58_15: 5.8S ribosomal RNA copy 15 [K01986]
  AGOS_RDN58_9: 5.8S ribosomal RNA copy 9 [K01986]
  AGOS_RDN58_17: 5.8S ribosomal RNA copy 17 [K01986]
  AGOS_RDN58_27: 5.8S ribosomal RNA copy 27 [K01986]
  AGOS_RDN58_3: 5.8S ribosomal RNA copy 3 [K01986]
  AGOS_RDN58_8: 5.8S ribosomal RNA copy 8 [K01986]
  AGOS_RDN58_31: 5.8S ribosomal RNA copy 31 [K01986]
  AGOS_RDN58_22: 5.8S ribosomal RNA copy 22 [K01986]
  AGOS_RDN58_24: 5.8S ribosomal RNA copy 24 [K01986]
  AGOS_RDN58_12: 5.8S ribosomal RNA copy 12 [K01986]
  AGOS_RDN58_28: 5.8S ribosomal RNA copy 28 [K01986]
  AGOS_RDN58_16: 5.8S ribosomal RNA copy 16 [K01986]
  AGOS_RDN58_4: 5.8S ribosomal RNA copy 4 [K01986]
  AGOS_RDN58_39: 5.8S ribosomal RNA copy 39 [K01986]
  AGOS_RDN58_5: 5.8S ribosomal RNA copy 5 [K01986]
  AGOS_RDN58_10: 5.8S ribosomal RNA copy 10 [K01986]
  AGOS_RDN58_13: 5.8S ribosomal RNA copy 13 [K01986]
  AGOS_RDN58_30: 5.8S ribosomal RNA copy 30 [K01986]
  AGOS_RDN58_25: 5.8S ribosomal RNA copy 25 [K01986]
  AGOS_RDN58_38: 5.8S ribosomal RNA copy 38 [K01986]
  AGOS_RDN58_34: 5.8S ribosomal RNA copy 34 [K01986]
  AGOS_RDN58_11: 5.8S ribosomal RNA copy 11 [K01986]
  AGOS_RDN58_29: 5.8S ribosomal RNA copy 29 [K01986]
  AGOS_RDN58_2: 5.8S ribosomal RNA copy 2 [K01986]
  AGOS_RDN58_14: 5.8S ribosomal RNA copy 14 [K01986]
  AGOS_RDN58_37: 5.8S ribosomal RNA copy 37 [K01986]
  AGOS_RDN58_32: 5.8S ribosomal RNA copy 32 [K01986]
  AGOS_RDN58_20: 5.8S ribosomal RNA copy 20 [K01986]
  AGOS_RDN58_33: 5.8S ribosomal RNA copy 33 [K01986]
  AGOS_RDN58_26: 5.8S ribosomal RNA copy 26 [K01986]
  AGOS_RDN58_19: 5.8S ribosomal RNA copy 19 [K01986]
  AGOS_RDN58_6: 5.8S ribosomal RNA copy 6 [K01986]
  AGOS_RDN58_7: 5.8S ribosomal RNA copy 7 [K01986]
  AGOS_RDN58_23: 5.8S ribosomal RNA copy 23 [K01986]
  AGOS_RDNA25_1: 25S ribosomal RNA copy 1 [K01982]
  AGOS_RDNA25_33: 25S ribosomal RNA copy 33 [K01982]
  AGOS_RDNA25_18: 25S ribosomal RNA copy 18 [K01982]
  AGOS_RDNA25_27: 25S ribosomal RNA copy 27 [K01982]
  AGOS_RDNA25_32: 25S ribosomal RNA copy 32 [K01982]
  AGOS_RDNA25_10: 25S ribosomal RNA copy 10 [K01982]
  AGOS_RDNA25_26: 25S ribosomal RNA copy 26 [K01982]
  AGOS_RDNA25_6: 25S ribosomal RNA copy 6 [K01982]
  AGOS_RDNA25_31: 25S ribosomal RNA copy 31 [K01982]
  AGOS_RDNA25_7: 25S ribosomal RNA copy 7 [K01982]
  AGOS_RDNA25_39: 25S ribosomal RNA copy 39 [K01982]
  AGOS_RDNA25_30: 25S ribosomal RNA copy 30 [K01982]
  AGOS_RDNA25_9: 25S ribosomal RNA copy 9 [K01982]
  AGOS_RDNA25_22: 25S ribosomal RNA copy 22 [K01982]
  AGOS_RDNA25_20: 25S ribosomal RNA copy 20 [K01982]
  AGOS_RDNA25_12: 25S ribosomal RNA copy 12 [K01982]
  AGOS_RDNA25_28: 25S ribosomal RNA copy 28 [K01982]
  AGOS_RDNA25_17: 25S ribosomal RNA copy 17 [K01982]
  AGOS_RDNA25_8: 25S ribosomal RNA copy 8 [K01982]
  AGOS_RDNA25_5: 25S ribosomal RNA copy 5 [K01982]
  AGOS_RDNA25_21: 25S ribosomal RNA copy 21 [K01982]
  AGOS_RDNA25_29: 25S ribosomal RNA copy 29 [K01982]
  AGOS_RDNA25_13: 25S ribosomal RNA copy 13 [K01982]
  AGOS_RDNA25_11: 25S ribosomal RNA copy 11 [K01982]
  AGOS_RDNA25_36: 25S ribosomal RNA copy 36 [K01982]
  AGOS_RDNA25_38: 25S ribosomal RNA copy 38 [K01982]
  AGOS_RDNA25_14: 25S ribosomal RNA copy 14 [K01982]
  AGOS_RDNA25_19: 25S ribosomal RNA copy 19 [K01982]
  AGOS_RDNA25_37: 25S ribosomal RNA copy 37 [K01982]
  AGOS_RDNA25_4: 25S ribosomal RNA copy 4 [K01982]
  AGOS_RDNA25_16: 25S ribosomal RNA copy 16 [K01982]
  AGOS_RDNA25_25: 25S ribosomal RNA copy 25 [K01982]
  AGOS_RDNA25_2: 25S ribosomal RNA copy 2 [K01982]
  AGOS_RDNA25_23: 25S ribosomal RNA copy 23 [K01982]
  AGOS_RDNA25_3: 25S ribosomal RNA copy 3 [K01982]
  AGOS_RDNA25_34: 25S ribosomal RNA copy 34 [K01982]
  AGOS_RDNA25_15: 25S ribosomal RNA copy 15 [K01982]
  AGOS_RDNA25_24: 25S ribosomal RNA copy 24 [K01982]
  AGOS_RDNA25_35: 25S ribosomal RNA copy 35 [K01982]
  AGOS_RDN5_16: 5S ribosomal RNA copy 16 [K01981]
  AGOS_RDN5_17: 5S ribosomal RNA copy 17 [K01981]
  AGOS_RDN5_18: 5S ribosomal RNA copy 18 [K01981]
  AGOS_RDN5_19: 5S ribosomal RNA copy 19 [K01981]
  AGOS_RDN5_2: 5S ribosomal RNA copy 2 [K01981]
  AGOS_RDN5_1: 5S ribosomal RNA copy 1 [K01981]
  AGOS_RDN5_10: 5S ribosomal RNA copy 10 [K01981]
  AGOS_RDN5_11: 5S ribosomal RNA copy 11 [K01981]
  AGOS_RDN5_12: 5S ribosomal RNA copy 12 [K01981]
  AGOS_RDN5_13: 5S ribosomal RNA copy 13 [K01981]
  AGOS_RDN5_14: 5S ribosomal RNA copy 14 [K01981]
  AGOS_RDN5_15: 5S ribosomal RNA copy 15 [K01981]
  AGOS_RDN5_20: 5S ribosomal RNA copy 20 [K01981]
  AGOS_RDN5_9: 5S ribosomal RNA copy 9 [K01981]
  AGOS_RDN5_21: 5S ribosomal RNA copy 21 [K01981]
  AGOS_RDN5_22: 5S ribosomal RNA copy 22 [K01981]
  AGOS_RDN5_23: 5S ribosomal RNA copy 23 [K01981]
  AGOS_RDN5_24: 5S ribosomal RNA copy 24 [K01981]
  AGOS_RDN5_25: 5S ribosomal RNA copy 25 [K01981]
  AGOS_RDN5_26: 5S ribosomal RNA copy 26 [K01981]
  AGOS_RDN5_27: 5S ribosomal RNA copy 27 [K01981]
  AGOS_RDN5_28: 5S ribosomal RNA copy 28 [K01981]
  AGOS_RDN5_29: 5S ribosomal RNA copy 29 [K01981]
  AGOS_RDN5_3: 5S ribosomal RNA copy 3 [K01981]
  AGOS_RDN5_30: 5S ribosomal RNA copy 30 [K01981]
  AGOS_RDN5_31: 5S ribosomal RNA copy 31 [K01981]
  AGOS_RDN5_32: 5S ribosomal RNA copy 32 [K01981]
  AGOS_RDN5_33: 5S ribosomal RNA copy 33 [K01981]
  AGOS_RDN5_34: 5S ribosomal RNA copy 34 [K01981]
  AGOS_RDN5_35: 5S ribosomal RNA copy 35 [K01981]
  AGOS_RDN5_36: 5S ribosomal RNA copy 36 [K01981]
  AGOS_RDN5_37: 5S ribosomal RNA copy 37 [K01981]
  AGOS_RDN5_38: 5S ribosomal RNA copy 38 [K01981]
  AGOS_RDN5_39: 5S ribosomal RNA copy 39 [K01981]
  AGOS_RDN5_4: 5S ribosomal RNA copy 4 [K01981]
  AGOS_RDN5_5: 5S ribosomal RNA copy 5 [K01981]
  AGOS_RDN5_6: 5S ribosomal RNA copy 6 [K01981]
  AGOS_RDN5_7: 5S ribosomal RNA copy 7 [K01981]
  AGOS_RDN5_8: 5S ribosomal RNA copy 8 [K01981]
  AGOS_AgSNR17: AgSNR17 [K14483]
  AGOS_AgSNRNME1: AgSNRNME1 [K14576, K26477]

## Related pathways
  Ribosome
